N(7)-methylguanine-tRNA biosynthesis in Sphingobium xenophagum

Class: tRNA modification. Proteins placed by automatic annotation (unreviewed entries).

Member: tRNA (guanine(46)-N(7))-methyltransferase (EC 2.1.1.33). Genes: trmB (MBESOW_P1668, A0A401J1B4)
  guanosine(46) in tRNA + S-adenosyl-L-methionine = N(7)-methylguanosine(46) in tRNA + S-adenosyl-L-homocysteine [RHEA:42708]
